Pathway: Methane metabolism - Micromonospora sagamiensis
KEGG pathway msag00680
Organism: Micromonospora sagamiensis (Prokaryotes > Bacteria > Actinomycetota > Micromonospora)
The steps and any description are KEGG's general ones. This genome's genes are matched to them by orthology.
Class: Metabolism > Energy metabolism

F420 biosynthesis, archaea (module M00378, partly present):
Step 1: 5-Amino-6-(1-D-ribitylamino)uracil => 5-Amino-5-(4-hydroxybenzyl)-6-(D-ribitylimino)-5,6-dihydrouracil. 5-Amino-6-(1-D-ribitylamino)uracil + L-Tyrosine + S-Adenosyl-L-methionine <=> 5-Amino-5-(4-hydroxybenzyl)-6-(D-ribitylimino)-5,6-dihydrouracil + Iminoglycine + L-Methionine + 5'-Deoxyadenosine (R12161, EC 2.5.1.147). Catalysed by FO synthase: fbiC (GCM10017556_35230).
Step 2: 5-Amino-5-(4-hydroxybenzyl)-6-(D-ribitylimino)-5,6-dihydrouracil => 7,8-Didemethyl-8-hydroxy-5-deazariboflavin. 5-Amino-5-(4-hydroxybenzyl)-6-(D-ribitylimino)-5,6-dihydrouracil + S-Adenosyl-L-methionine <=> 7,8-Didemethyl-8-hydroxy-5-deazariboflavin + Ammonia + L-Methionine + 5'-Deoxyadenosine (R12162, EC 4.3.1.32). Catalysed by FO synthase: fbiC.
Step 3: New starting compound: (2S)-2-Phospholactate => (2S)-Lactyl-2-diphospho-5'-guanosine. (2S)-2-Phospholactate + GTP <=> (2S)-Lactyl-2-diphospho-5'-guanosine + Diphosphate (R09397, EC 2.7.7.68). Catalysed by 2-phospho-L-lactate/phosphoenolpyruvate guanylyltransferase: cofC (GCM10017556_39150).
Step 4: (2S)-Lactyl-2-diphospho-5'-guanosine + 7,8-Didemethyl-8-hydroxy-5-deazariboflavin => Coenzyme F420-0. 7,8-Didemethyl-8-hydroxy-5-deazariboflavin + (2S)-Lactyl-2-diphospho-5'-guanosine <=> Coenzyme F420-0 + GMP (R09398, EC 2.7.8.28). Catalysed by LPPG:FO 2-phospho-L-lactate transferase: cofD (GCM10017556_35210).
Step 5: Coenzyme F420-0 => Coenzyme F420-1. Coenzyme F420-0 + GTP + L-Glutamate <=> Coenzyme F420-1 + GDP + Orthophosphate (R09399, EC 6.3.2.31). Catalysed by coenzyme F420-0:L-glutamate ligase / coenzyme F420-1:gamma-L-glutamate ligase: fbiB (GCM10017556_35200).
Step 6: Coenzyme F420-1 => Coenzyme F420. Coenzyme F420-1 + GTP + L-Glutamate <=> Coenzyme F420 + GDP + Orthophosphate (R09400, EC 6.3.2.34). Catalysed by coenzyme F420-0:L-glutamate ligase / coenzyme F420-1:gamma-L-glutamate ligase: fbiB.

Serine biosynthesis, glycerate-3P => serine (module M00020, partly present):
Step 1: 3-Phospho-D-glycerate => 3-Phosphonooxypyruvate. 3-Phospho-D-glycerate + NAD+ <=> 3-Phosphonooxypyruvate + NADH + H+ (R01513, EC 1.1.1.95). Catalysed by D-3-phosphoglycerate dehydrogenase / 2-oxoglutarate reductase: GCM10017556_04390, GCM10017556_38850.
Step 2: 3-Phosphonooxypyruvate => O-Phospho-L-serine. O-Phospho-L-serine + 2-Oxoglutarate <=> 3-Phosphonooxypyruvate + L-Glutamate (R04173, EC 2.6.1.52). Catalysed by phosphoserine aminotransferase: serC (GCM10017556_30840).
Step 3: O-Phospho-L-serine => L-Serine. Reaction R00582. No gene is listed for this step.

Formaldehyde assimilation, ribulose monophosphate pathway (module M00345, partly present):
Step 1: D-Ribulose 5-phosphate + Formaldehyde => D-arabino-Hex-3-ulose 6-phosphate. Reaction R05338. No gene is listed for this step.
Step 2: D-arabino-Hex-3-ulose 6-phosphate => D-Fructose 6-phosphate. Reaction R05339. No gene is listed for this step.
Step 3: D-Fructose 6-phosphate => D-Fructose 1,6-bisphosphate. ATP + D-Fructose 6-phosphate <=> ADP + D-Fructose 1,6-bisphosphate (R00756, EC 2.7.1.11). Catalysed by 6-phosphofructokinase 2: GCM10017556_04510; ATP-dependent phosphofructokinase / diphosphate-dependent phosphofructokinase: pfk (GCM10017556_07550).
Step 4: D-Fructose 1,6-bisphosphate <=> D-Glyceraldehyde 3-phosphate. D-Fructose 1,6-bisphosphate <=> Glycerone phosphate + D-Glyceraldehyde 3-phosphate (R01068, EC 4.1.2.13). Catalysed by fructose-bisphosphate aldolase, class II: fbaA (GCM10017556_04400), fba (GCM10017556_27540).

Further reactions:
  Glycine => L-Serine. 5,10-Methylenetetrahydrofolate + Glycine + H2O <=> Tetrahydrofolate + L-Serine (R00945, EC 2.1.2.1). Catalysed by glycine hydroxymethyltransferase: glyA (GCM10017556_13860), GCM10017556_50610, glyA (GCM10017556_53960).
  2-Phospho-D-glycerate <=> Phosphoenolpyruvate. 2-Phospho-D-glycerate <=> Phosphoenolpyruvate + H2O (R00658, EC 4.2.1.11). Catalysed by enolase 1/2/3: eno1 (GCM10017556_34320).
  Phosphoenolpyruvate => Oxaloacetate. Orthophosphate + Oxaloacetate <=> H2O + Phosphoenolpyruvate + CO2 (R00345, EC 4.1.1.31). Catalysed by phosphoenolpyruvate carboxylase: ppc (GCM10017556_34230).
  Oxaloacetate => (S)-Malate. (S)-Malate + NAD+ <=> Oxaloacetate + NADH + H+ (R00342, EC 1.1.1.37). Catalysed by malate dehydrogenase: mdh (GCM10017556_16440).
  Acetate <=> Acetyl phosphate. ATP + Acetate <=> ADP + Acetyl phosphate (R00315, EC 2.7.2.1). Catalysed by acetate kinase: ackA (GCM10017556_14840).
  Acetyl phosphate <=> Acetyl-CoA. Acetyl-CoA + Orthophosphate <=> CoA + Acetyl phosphate (R00230, EC 2.3.1.8). Catalysed by phosphate acetyltransferase: pta (GCM10017556_14830).
  Acetate <=> Acetyl-CoA. ATP + Acetate + CoA <=> AMP + Diphosphate + Acetyl-CoA (R00235, EC 6.2.1.1). Catalysed by acetyl-CoA synthetase: acsA (GCM10017556_29940).
  (2R)-O-Phospho-3-sulfolactate => (2R)-3-Sulfolactate. (2R)-O-Phospho-3-sulfolactate + H2O <=> (2R)-3-Sulfolactate + Orthophosphate (R05789, EC 3.1.3.71). Catalysed by 2-phosphosulfolactate phosphatase: GCM10017556_27940.
  (2R)-3-Sulfolactate => 3-Sulfopyruvate. (2R)-3-Sulfolactate + NAD+ <=> 3-Sulfopyruvate + NADH + H+ (R07136, EC 1.1.1.37). Catalysed by malate dehydrogenase: mdh.
  D-Fructose 1,6-bisphosphate => D-Fructose 6-phosphate. D-Fructose 1,6-bisphosphate + H2O <=> D-Fructose 6-phosphate + Orthophosphate (R00762, EC 3.1.3.11). Catalysed by fructose-1,6-bisphosphatase II: glpX (GCM10017556_34130).
  L-Serine => 5,10-Methylenetetrahydromethanopterin. L-Serine + 5,6,7,8-Tetrahydromethanopterin <=> 5,10-Methylenetetrahydromethanopterin + Glycine + H2O (R09099, EC 2.1.2.1). Catalysed by glycine hydroxymethyltransferase: glyA, GCM10017556_50610.
  2-Phospho-D-glycerate <=> 3-Phospho-D-glycerate (R01518, EC 5.4.2.11). Catalysed by 2,3-bisphosphoglycerate-dependent phosphoglycerate mutase: gpmA (GCM10017556_19290).
  Phosphoenolpyruvate => Enolpyruvoyl-2-diphospho-5'-guanosine. Phosphoenolpyruvate + GTP <=> Enolpyruvoyl-2-diphospho-5'-guanosine + Diphosphate (R12646, EC 2.7.7.105). Catalysed by 2-phospho-L-lactate/phosphoenolpyruvate guanylyltransferase: cofC.
  Enolpyruvoyl-2-diphospho-5'-guanosine + 7,8-Didemethyl-8-hydroxy-5-deazariboflavin => Dehydro coenzyme F420-0. Enolpyruvoyl-2-diphospho-5'-guanosine + 7,8-Didemethyl-8-hydroxy-5-deazariboflavin <=> GMP + Dehydro coenzyme F420-0 (R12648, EC 2.7.8.28). Catalysed by LPPG:FO 2-phospho-L-lactate transferase: cofD.
  Formate => CO2. Formate + NAD+ <=> H+ + CO2 + NADH (R00519, EC 1.17.1.9). Catalysed by formate dehydrogenase major subunit: GCM10017556_55620; formate dehydrogenase iron-sulfur subunit: GCM10017556_55610.
  Formaldehyde => Formate. Formaldehyde + NAD+ + H2O <=> Formate + NADH + H+ (R00604, EC 1.2.1.46). Catalysed by glutathione-independent formaldehyde dehydrogenase: GCM10017556_30510.
  S-(Hydroxymethyl)glutathione => S-Formylglutathione. S-(Hydroxymethyl)glutathione + NAD+ <=> S-Formylglutathione + NADH + H+ (R06983, EC 1.1.1.284). Catalysed by S-(hydroxymethyl)glutathione dehydrogenase / alcohol dehydrogenase: GCM10017556_51340.
